A KEGG organism pathway
Organism: Brenneria goodwinii (Prokaryotes > Bacteria > Enterobacteria > Brenneria)
Derived from the reference map by orthology, which does not show that the pathway is active here.
Only part of this genome's gene assignments is listed here.

## Genes
* AWC36_06380: prepilin peptidase [K02464; EC 3.4.23.43, 2.1.1.-]
* secA (AWC36_22860): preprotein translocase subunit SecA [K03070; EC 7.4.2.8]
* secD (AWC36_13045): preprotein translocase subunit SecD [K03072]
* secE (AWC36_17240): preprotein translocase subunit SecE [K03073]
* secG (AWC36_15425): preprotein translocase subunit SecG [K03075]
* secY (AWC36_21075): preprotein translocase subunit SecY [K03076]
* AWC36_01410: signal recognition particle [K03106; EC 3.6.5.4]
* yajC (AWC36_13050): preprotein translocase subunit YajC [K03210]
* fliI (AWC36_08695): type III secretion apparatus H+-transporting two-sector ATPase [K03224; EC 7.4.2.8]
* ssaR (AWC36_08715): type III secretion protein R [K03226]
* AWC36_18545: hemolysin activation protein [K11003]
* AWC36_18550: peptidase C39 [K11004]
* AWC36_16620: hypothetical protein [K12340]

This pathway is Bacterial secretion system - Brenneria goodwinii.
KEGG pathway bgj03070
Class: Environmental Information Processing > Membrane transport

Gram-negative bacteria secrete a wide range of proteins whose functions include biogenesis of organelles, such as pilli and flagella, nutrient acquisition, virulence, and efflux of drugs and other toxins. Six distinct secretion systems have been shown to mediate protein export through the inner and outer membranes of Gram-negative bacteria. These pathways are highly conserved throughout the Gram-negative bacterial species. In Gram-positive bacteria, secreted proteins are commonly translocated across the single membrane by the Sec pathway or the two-arginine (Tat) pathway.
